# Tyrosine metabolism - Bifidobacterium bifidum S17
KEGG pathway bbi00350
Organism: Bifidobacterium bifidum S17 (Prokaryotes > Bacteria > Actinomycetota > Bifidobacterium)
Derived from the reference map by orthology, which does not show that the pathway is active here.
Class: Metabolism > Amino acid metabolism

## Reactions
* L-Tyrosine <=> 3-(4-Hydroxyphenyl)pyruvate. L-Tyrosine + 2-Oxoglutarate <=> 3-(4-Hydroxyphenyl)pyruvate + L-Glutamate (R00734, EC 2.6.1.1, 2.6.1.9). Catalysed by aspartate aminotransferase: aspC1 (BBIF_0278); histidinol-phosphate aminotransferase: hisC (BBIF_0550); aspartate aminotransferase: yhdR (BBIF_0311).
* 3,4-Dihydroxyphenylethyleneglycol <=> 3,4-Dihydroxymandelaldehyde. 3,4-Dihydroxyphenylethyleneglycol + NAD+ <=> 3,4-Dihydroxymandelaldehyde + NADH + H+ (R04880, EC 1.1.1.1). Catalysed by acetaldehyde dehydrogenase / alcohol dehydrogenase: adh3 (BBIF_1509).

## Compounds on the reference map, across all species
Pyruvate; Succinate; L-Tyrosine; Fumarate; Phenol; Acetoacetate; Succinate semialdehyde; 3,4-Dihydroxy-L-phenylalanine; Tyramine; Hydroquinone; Homogentisate; L-Noradrenaline; 2,5-Dihydroxybenzoate; 4-Hydroxyphenylacetate; L-Adrenaline; 4-Coumarate; Dopaquinone; 4-Maleylacetoacetate; 3,5-Diiodo-L-tyrosine; 4-Fumarylacetoacetate; 3,4-Dihydroxyphenylacetate; 3-(4-Hydroxyphenyl)pyruvate; Maleic acid; L-Dopachrome; Thyroxine; Rosmarinate; Maleylpyruvate; N-Methyltyramine; Triiodothyronine; 3-Fumarylpyruvate; 3-Iodo-L-tyrosine; 2-Oxohept-3-enedioate; 4-Chlorophenylacetate; Dopamine; 4-Hydroxyphenylacetaldehyde; (R)-3-(4-Hydroxyphenyl)lactate; 3,4-Dihydroxyphenylacetaldehyde; 3-(3,4-Dihydroxyphenyl)pyruvate; 5-Carboxy-2-oxohept-3-enedioate; 5,6-Dihydroxyindole-2-carboxylate; 5-Carboxymethyl-2-hydroxymuconate; 3-Amino-3-(4-hydroxyphenyl)propanoate; 2-Hydroxy-5-carboxymethylmuconate semialdehyde; 4-(L-Alanin-3-yl)-2-hydroxy-cis,cis-muconate 6-semialdehyde; 5-(L-Alanin-3-yl)-2-hydroxy-cis,cis-muconate 6-semialdehyde; 4-Hydroxyphenylacetyl-CoA; 2-Hydroxy-3-(4-hydroxyphenyl)propenoate; 3,4-Dihydroxyphenylethyleneglycol; 3,4-Dihydroxymandelaldehyde; 5,6-Dihydroxyindole; Indole-5,6-quinone; 3,4-Dihydroxymandelate; 3-Methoxy-4-hydroxyphenylacetaldehyde; Homovanillate; 3-Methoxy-4-hydroxyphenylglycolaldehyde; 3-Methoxy-4-hydroxymandelate; Gentisate aldehyde; 3-Methoxytyramine; L-Metanephrine; L-Normetanephrine; 3-Hydroxyphenylacetate; 3-Methoxy-4-hydroxyphenylethyleneglycol; 4-Hydroxyphenylacetylglutamic acid; p-Hydroxyphenylacetylglycine; 2-Hydroxyhepta-2,4-dienedioate; 2-Carboxy-2,3-dihydro-5,6-dihydroxyindole; 4-Hydroxyphenylethanol; Salidroside; Stizolobate; Stizolobinate; Hordenine; 2,4-Dihydroxyhept-2-enedioate; 3,4-Dihydroxyphenylpropanoate; Cysteinyldopa; Phaeomelanin; Eumelanin; 5,6-Indolequinone-2-carboxylic acid; (R)-3-(3,4-Dihydroxyphenyl)lactate; Atromentin

## Related pathways
* Citrate cycle (TCA cycle); Phenylalanine metabolism; Phenylalanine, tyrosine and tryptophan biosynthesis; Pyruvate metabolism; Butanoate metabolism
